A KEGG organism pathway
Organism: Streptomyces mobaraensis (Prokaryotes > Bacteria > Actinomycetota > Streptomyces)
The steps and any description are KEGG's general ones. This genome's genes are matched to them by orthology.
Only part of this genome's gene assignments is listed here.

## Reactions
Gangliotriaosylceramide-II3 sulfate => Lactosylceramide sulfate. Gangliotriaosylceramide-II3 sulfate + H2O <=> Lactosylceramide sulfate + N-Acetyl-D-galactosamine (R12963, EC 3.2.1.52). Catalysed by hexosaminidase: J7W19_11985, J7W19_19995.
Globoside => alpha-D-Galactosyl-(1->4)-beta-D-galactosyl-(1->4)-beta-D-glucosyl-(1<->1)-ceramide. alpha-D-Galactosyl-(1->4)-beta-D-galactosyl-(1->4)-beta-D-glucosyl-(1<->1)-ceramide + N-Acetyl-D-galactosamine <=> Globoside + H2O (R04184, EC 3.2.1.52). Catalysed by hexosaminidase: J7W19_11985, J7W19_19995.
N-Acetyl-D-galactosaminyl-(N-acetylneuraminyl)-D-galactosyl-D-glucosylceramide => GM3. N-Acetyl-D-galactosaminyl-(N-acetylneuraminyl)-D-galactosyl-D-glucosylceramide + H2O <=> GM3 + N-Acetyl-D-galactosamine (R04586, EC 3.2.1.52). Catalysed by hexosaminidase: J7W19_11985, J7W19_19995.
GA2 => Lactosylceramide. GA2 + H2O <=> Lactosylceramide + N-Acetyl-D-galactosamine (R03492, EC 3.2.1.52). Catalysed by hexosaminidase: J7W19_11985, J7W19_19995.

This pathway is Sphingolipid metabolism - Streptomyces mobaraensis.
KEGG pathway smob00600
Class: Metabolism > Lipid metabolism
